Organism: Clostridium scatologenes. Proteins placed by automatic annotation (unreviewed entries).

Sub-pathway: ppGpp from GTP
Step 1 of 2: GTP diphosphokinase (EC 2.7.6.5). Genes: CSCA_4867 (A0A0E3JRW8)
  GTP + ATP = guanosine 3'-diphosphate 5'-triphosphate + AMP [RHEA:22088]

Not placed at a step:
Other members. Genes: CSCA_1821 (A0A0E3GQP8), CSCA_0074 (A0A0E3JWF9), CSCA_3887 (A0A0E3K359)

Pathway: ppGpp biosynthesis (purine metabolism) in Clostridium scatologenes.
